EMBL GEMs Planktomarina temperata RCA23, a genome-scale metabolic model of Planktomarina temperata RCA23: subsystems with one or two reactions
The model file names no subsystems; reactions are grouped by the subsystem or pathway that their identifiers have in BiGG, VMH, KEGG or MetaCyc, so a group may be only a fragment of its pathway.

Benzoate degradation
1. 3-oxoadipyl-CoA thiolase (3OXCOAT), EC 2.3.1.174
   CoA + 3-Oxoadipyl-CoA → Acetyl-CoA + Succinyl-CoA  (cytosol)
   Genes: WP_044049021.1 or pcaF [WP_044050271_1]

Aminosugars metabolism
1. Phosphoacetylglucosamine mutase (ACGAMPM), EC 5.4.2.3
   N-Acetyl-D-glucosamine 6-phosphate ⇌ N-Acetyl-D-glucosamine 1-phosphate  (cytosol)

Carbohydrate Metabolism
1. Acetolactate decarboxylase (ACLDC), EC 4.1.1.5
   (S)-2-Acetolactate + H+ → CO2 + R Acetoin  (cytosol)

Propanoate metabolism
1. Acetyl-CoA synthase (propionate) (ACS2), EC 6.2.1.17
   ATP + CoA + Propionate (n-C3:0) → AMP + Propanoyl-CoA + Diphosphate  (cytosol)
   Genes: WP_044048660.1 or WP_052377258.1
2. Propionyl-CoA carboxylase (PPCOAC), EC 6.4.1.3
   ATP + Bicarbonate + Propanoyl-CoA → ADP + H+ + (S)-Methylmalonyl-CoA + Phosphate  (cytosol)
   Genes: WP_044051624.1

Nucleotides
1. Adenylate kinase (d form) (ADKd)
   DAMP + DATP ⇌ 2 DADP  (cytosol)
   Genes: QST88_RS10130 [WP_044050550_1]
2. Sulfate adenylyltransferase (SADT), EC 2.7.7.4
   ATP + H+ + Sulfate → Adenosine 5'-phosphosulfate + Diphosphate  (cytosol)
   Genes: WP_044050284.1

Purine metabolism (De novo)
1. Phosphoribosylaminoimidazole carboxylase  ATP dependent (AIRC1)
   5-amino-1-(5-phospho-D-ribosyl)imidazole + ATP + CO2 + H2O → 5-amino-1-(5-phospho-D-ribosyl)imidazole-4-carboxylate + ADP + 2 H+ + Phosphate  (cytosol)
   Genes: purE [WP_044050288_1] and WP_044050289.1

IMP Biosynthesis
1. Phosphoribosylaminoimidazole carboxylase (AIRCr), EC 4.1.1.21
   5-amino-1-(5-phospho-D-ribosyl)imidazole + CO2 ⇌ 5-amino-1-(5-phospho-D-ribosyl)imidazole-4-carboxylate + H+  (cytosol)
   Genes: purE [WP_044050288_1] and WP_044050289.1

Stickland Reaction
1. D-alanine transaminase (ALATA_D), EC 2.6.1.21
   2-Oxoglutarate + D-Alanine ⇌ D-Glutamate + Pyruvate  (cytosol)
   Genes: QST88_RS01520 [WP_044049040_1]

Glycerolipid metabolism
1. Alcohol dehydrogenase  glycerol  NADP (ALCD19y), EC 1.1.1.72
   D-Glyceraldehyde + H+ + NADPH → Glycerol + NADP+  (cytosol)
   Genes: WP_044049536.1
2. D-Glyceraldehyde dehydrogenase (GLYALDDr), EC 1.2.1.3
   D-Glyceraldehyde + H2O + NAD+ → (R)-Glycerate + 2 H+ + NADH  (cytosol)
   Genes: WP_044050800.1

1 2 Propanediol Catabolism
1. Alcohol dehydrogenase Propanal (ALCD3ir), EC 1.1.1.202
   H+ + NADH + Propanal ⇌ NAD+ + 1-Propanol  (cytosol)
2. Methylmalonate-semialdehyde dehydrogenase (propanol) (MMSAD2), EC 1.2.1.87
   CoA + NAD+ + Propanal ⇌ H+ + NADH + Propanoyl-CoA  (cytosol)
   Genes: QST88_RS07305 [WP_044049785_1]

beta-Alanine metabolism
1. B alanine pyruvate aminotransferase (APATr), EC 2.6.1.18
   Beta-Alanine + Pyruvate ⇌ L-Alanine + Malonate semialdehyde  (cytosol)

Glycine, serine and threonine metabolism
1. Betaine-aldehyde dehydrogenase (BETALDHx), EC 1.2.1.8
   Betaine aldehyde + H2O + NAD+ → Glycine betaine + 2 H+ + NADH  (cytosol)
   Genes: WP_044050800.1 or WP_044050896.1
2. Glycine-cleavage complex (GCCa), EC 1.4.4.2
   Glycine + H+ + Lipoylprotein → CO2 + S Aminomethyldihydrolipoylprotein  (cytosol)

Alternate Carbon and Nitrogen source, Amines and Polyamines Metabolism
1. Betaine-aldehyde dehydrogenase (BETALDHy), EC 1.2.1.8
   Betaine aldehyde + H2O + NADP+ → Glycine betaine + 2 H+ + NADPH  (cytosol)
   Genes: WP_044050800.1 or WP_044050896.1
2. CHOLINE-SULFATASE-RXN (CHOLSH), EC 3.1.6.6
   H2O + Choline sulfate → Choline + H+ + Sulfate  (cytosol)
   Genes: WP_044049296.1

Glycerolipid Synthesis
1. CDAPPA HP (CDAPPA_HP), EC 3.6.1.26
   H2O + CDP-Diacylglycerol Hp specific → CMP + 2 H+ + Phosphatidic acid Hp specific  (cytosol)
2. DASYN HP (DASYN_HP), EC 2.7.7.41
   CTP + H+ + Phosphatidic acid Hp specific ⇌ Diphosphate + CDP-Diacylglycerol Hp specific  (cytosol)
   Genes: WP_044049830.1

Other Amino Acid Metabolism
1. Choline dehydrogenase (CHOLD), EC 1.1.1.1
   Choline + NAD+ → Betaine aldehyde + H+ + NADH  (cytosol)
   Genes: WP_044050906.1 or betA [WP_044051457_1]
2. G glutamyltransferase (GTMLT), EC 2.3.2.2
   L-Alanine + Reduced glutathione → Cys-Gly + 5 L Glutamyl L alanine  (cytosol)

UTP/CTP de novo Synthesis
1. DHORD3, EC 1.3.3.1
   (S)-Dihydroorotate + Menaquinone 6 ⇌ Orotate + Menaquinol 6  (cytosol)

Phenylacetyl-CoA pathway
1. 1,2-Dihydroxy-1,2-dihydrophenylacetyl-CoA Hydratase/Isomerase/Ketothiolase complex (DHPACCOAHIT)
   CoA + 2 H2O + 1,2-Dihydroxy-1,2-dihydrophenylacetyl-CoA → (3S)-3-Hydroxyadipyl-CoA + Acetyl-CoA + H+ + H2  (cytosol)
   Genes: (WP_044050269.1 and pcaF [WP_044050271_1] and WP_081870948.1) or (pcaF [WP_044050271_1] and WP_044051389.1 and WP_081870948.1)

Riboflavin metabolism
1. GTP cyclohydrolase II (GTPCII)
   GTP + 3 H2O → Formate + 2 H+ + Diphosphate + 2 5 Diamino 6 hydroxy 4 5 phosphoribosylamino pyrimidine  (cytosol)
   Genes: WP_044050975.1
2. Diaminohydroxyphosphoribosylaminopyrimidine deaminase (DHPPDA)
   H+ + H2O + 2 5 Diamino 6 hydroxy 4 5 phosphoribosylamino pyrimidine → 5-Amino-6-(5'-phosphoribosylamino)uracil + Ammonium  (cytosol)
   Genes: WP_044051507.1

Methane metabolism
1. Formate dehydrogenase (FDH), EC 1.2.1.2
   Formate + NAD+ → CO2 + NADH  (cytosol)
   Genes: WP_044050476.1 and WP_044050939.1

Wood Ljungadhl Pathway
1. Formate Dehydrogenase(Ferredoxin dependent) (FDH7)
   CO2 + H+ + Ferredoxin (reduced form 4:2) → Formate + Ferredoxin (oxidized form 4:2)  (cytosol)
   Genes: WP_044050482.1

Sulfur metabolism
1. FMNH2 dependent monooxygenase (FDMOtau)
   Reduced FMN + O2 + Taurine → Aminoacetaldehyde + FMN + H+ + H2O + Sulfite  (cytosol)
   Genes: WP_044049939.1
2. Thiosulfate Reductase (TSULR3e), EC 2.8.1.3
   2 Reduced glutathione + Thiosulfate ⇌ Oxidized glutathione + Hydrogen sulfide + Sulfite  (cytosol)

Membrane bioenergetics
1. FMN reductase  NADPH dependent (FMNRy)
   FMN + H+ + NADPH → NADP+ + Flavin mononucleotide reduced  (cytosol)

Photosynthesis
1. Ferredoxin---NADP+ reductase (FNOR), EC 1.18.1.2
   H+ + NADP+ + 2 Reduced ferredoxin ⇌ NADPH + 2 Oxidized ferredoxin  (cytosol)

Glycolysis
1. GADktpp, EC 1.1.99.3
   FAD [cytosol] + D-Gluconate [periplasm] ⇌ FADH2 [cytosol] + 2-Dehydro-D-gluconate [periplasm]

One carbon pool by folate
1. Glycine cleavage complex (GCCb), EC 2.1.2.10
   5,6,7,8-Tetrahydrofolate + S Aminomethyldihydrolipoylprotein → 5,10-Methylenetetrahydrofolate + Ammonium + Dihydrolipolprotein  (cytosol)
   Genes: WP_044048503.1 or WP_044050333.1 or (WP_044048503.1 and gcvH [WP_044050253_1])

Membrane Metabolism
1. GGLUCT2
   5 L Glutamyl L alanine → L-Alanine + 5-Oxoproline  (cytosol)

Glyoxylate and dicarboxylate metabolism
1. Glycolate oxidase (GLYCTO1), EC 1.1.3.15
   Glycolate + O2 → Glyoxylate + Hydrogen peroxide  (cytosol)
   Genes: WP_044050903.1 or (WP_044048561.1 and QST88_RS09435 [WP_044048563_1] and WP_044048565.1)
2. Glyoxylate oxidase (GLXO1)
   Glyoxylate + H2O + NAD+ → 2 H+ + NADH + Oxalate  (cytosol)
   Genes: WP_044050800.1

Purine metabolism
1. Gnnuc (GNNUC), EC 3.2.2.8
   Guanosine + H2O → Guanine + D-Ribose  (cytosol)
   Genes: WP_044049995.1

Glutathione metabolism
1. Glutathione peridoxase (GTHPi), EC 1.11.1.9
   2 Reduced glutathione + Hydrogen peroxide → Oxidized glutathione + 2 H2O  (cytosol)
   Genes: WP_081870898.1
2. 5-Oxoproline amidohydrolase (ATP-hydrolysing) (ir) (OPAH), EC 3.5.2.9
   ATP + 2 H2O + 5-Oxoproline → ADP + L-Glutamate + H+ + Phosphate  (cytosol)
   Genes: WP_044048589.1 or WP_044049258.1

Tyrosine metabolism
1. 2-hydroxyhepta-2,4-diene-1,7-dioate isomerase (HHDDI)
   2-Hydroxyhepta-2-4-dienedioate ⇌ 2-Oxohept-3-ene-1,7-dioate  (cytosol)
   Genes: WP_044049122.1 or WP_044050497.1 or WP_044050510.1 or WP_044051230.1
2. 2-oxo-hept-3-ene-1,7-dioate hydratase (OHEDH), EC 4.2.1.-
   H2O + 2-Oxohept-3-ene-1,7-dioate → 2,4-Dihydroxyhept-2-enedioate  (cytosol)
   Genes: WP_044050977.1

Terpenoid backbone biosynthesis
1. Hydroxymethylglutaryl-CoA lyase (HMGL), EC 4.1.3.4
   Hydroxymethylglutaryl CoA → Acetoacetate + Acetyl-CoA  (cytosol)
   Genes: WP_044049687.1

Energy Metabolism
1. Ferredoxin NADPH linked hydrogenase (HYDFDN2r)
   2 H2 + NADP+ + Ferredoxin (oxidized form 4:2) ⇌ 3 H+ + NADPH + Ferredoxin (reduced form 4:2)  (cytosol)
2. NADH dehydrogenase (NADHDH)
   3 H+ [cytosol] + NADH [cytosol] + Ubiquinone [cytosol] → NAD+ [cytosol] + 2 H+ [extracellular space] + Ubiquinol [cytosol]
   Genes: WP_044050840.1

Citrate cycle (TCA cycle)
1. Isocitrate dehydrogenase (NAD) (ICDHx), EC 1.1.1.41
   Isocitrate + NAD+ ⇌ 2-Oxoglutarate + CO2 + NADH  (cytosol)

Fatty acid elongation
1. B-ketoacyl synthetase (palmitate, n-C16:0) (KAS8), EC 2.3.1.85
   Acetyl-CoA + 20 H+ + 7 Malonyl-CoA + 14 NADPH → 7 CO2 + 8 CoA + 6 H2O + Hexadecanoate (n-C16:0) + 14 NADP+  (cytosol)
   Genes: WP_044049815.1 and WP_044049961.1

Respiratory chain
1. LDH D1 (LDH_D1)
   D-Lactate + Menaquinone 6 → Pyruvate + Menaquinol 6  (cytosol)
   Genes: WP_044050903.1

Starch and sucrose metabolism
1. Alpha glucosidase (MALT), EC 3.2.1.20
   H2O + Maltose → 2 D-Glucose  (cytosol)
   Genes: WP_044049165.1 or WP_044049936.1

Inositol phosphate metabolism
1. Myo Inositol 1 phosphate synthase (MI1PS), EC 5.5.1.4
   D-Glucose 6-phosphate → 1D-myo-Inositol 1-phosphate  (cytosol)
   Genes: WP_044050124.1

Inositol Metabolism
1. Methylmalonate-semialdehyde dehydrogenase (malonic semialdehyde) (MMSAD3), EC 1.2.1.27
   CoA + Malonate semialdehyde + NAD+ → Acetyl-CoA + CO2 + NADH  (cytosol)
   Genes: QST88_RS07305 [WP_044049785_1]

Other
1. Ammomnium proton dissociation (NH3c)
   H+ + Ammonia ⇌ Ammonium  (cytosol)
   Genes: none (spontaneous)

Biomass and maintenance functions
1. Nucleoside-triphosphatase (ATP) (NTP1), EC 3.6.4.9
   ATP + H2O → ADP + H+ + Phosphate  (cytosol)
   Genes: ftsH [WP_044050206_1] or WP_044051043.1 or WP_052377210.1
2. ATP maintenance requirement (ATPM), EC 3.6.1.15, 3.6.1.3, 3.6.1.5
   ATP + H2O → ADP + H+ + Phosphate  (cytosol)
   Genes: none (spontaneous)

Amino Acid Metabolism
1. Ornithine transacetylase (ORNTAC), EC 2.3.1.35
   N2-Acetyl-L-ornithine + L-Glutamate ⇌ N-Acetyl-L-glutamate + Ornithine  (cytosol)
   Genes: WP_044051117.1 or WP_044051256.1

Folate biosynthesis
1. PABB, EC 2.6.1.85
   Chorismate + Ammonium → 4-amino-4-deoxychorismate + H2O  (cytosol)

Aromatic Acid Breakdown
1. Phenylacetic acid transport via outer membrane porin (PACt1)
   Phenylacetic acid [extracellular space] ⇌ Phenylacetic acid [periplasm]
   Genes: WP_044049927.1

Gluconeogenesis
1. Pyruvate dehydrogenase (lipoamide) (PDHa), EC 1.2.4.1
   H+ + Pyruvate + Lipoamide → CO2 + S-Acetyldihydrolipoamide  (cytosol)
   Genes: WP_044049781.1
2. Pyruvate dehydrogenase (dihydrolipoamide) reversible (PDHbr), EC 2.3.1.12
   CoA + S-Acetyldihydrolipoamide ⇌ Acetyl-CoA + Dihydrolipoamide  (cytosol)

Phenylalanine metabolism
1. Phenylacetyl-CoA oxygenase/reductase (PHACOAOR)
   H2 + O2 + Phenylacetyl-CoA → 1,2-Dihydroxy-1,2-dihydrophenylacetyl-CoA  (cytosol)
   Genes: (WP_044050263.1 and paaD [WP_044050264_1] and WP_044050265.1 and WP_044050266.1 and paaA [WP_044050267_1]) or (WP_044050263.1 and WP_044050265.1 and WP_044050266.1 and paaA [WP_044050267_1] and QST88_RS05290 [WP_044051298_1])

Respiration
1. Polyphosphate kinase (PPK2r)
   ATP + Diphosphate → ADP + Inorganic triphosphate  (cytosol)
   Genes: QST88_RS03125 [WP_044050887_1]

Vitamin B6 metabolism
1. Pyridoxine oxidase (PYDXNO), EC 1.4.3.5
   O2 + Pyridoxine → Hydrogen peroxide + Pyridoxal  (cytosol)
   Genes: pdxH [WP_044051428_1]

Pyridoxine Metabolism
1. Pyridoxal oxidase (PYDXO), EC 1.4.3.5
   2 Hydrogen peroxide + Pyridoxamine → 2 H2O + Ammonium + 0.5 O2 + Pyridoxal  (cytosol)
   Genes: pdxH [WP_044051428_1]

Pentose and glucuronate interconversions
1. Ribitol transport in via proton symporter (Rbtt2)
   H+ [extracellular space] + Ribitol [extracellular space] → H+ [cytosol] + Ribitol [cytosol]
2. Ribitol dehydrogenase (RBTDG), EC 1.1.1.56
   NAD+ + Ribitol ⇌ H+ + NADH + D-Ribulose  (cytosol)
   Genes: WP_044050621.1

Secondary transporters
1. D sorbitol transport in via proton symport (SBTt2)
   H+ [extracellular space] + D-Sorbitol [extracellular space] → H+ [cytosol] + D-Sorbitol [cytosol]

Cofactor Metabolism
1. SHCHCS
   Isochorismate + Succinic semialdehyde → 2-Succinyl-6-hydroxy-2,4-cyclohexadiene-1-carboxylate + Pyruvate  (cytosol)

Alanine, aspartate and glutamate metabolism
1. Serine-pyruvate aminotransferase (SPTc), EC 2.6.1.51
   Pyruvate + L-Serine ⇌ L-Alanine + Hydroxypyruvate  (cytosol)
   Genes: QST88_RS03035 [WP_044050902_1]

Oxidoreduction of electron transfer metabolites
1. Succinyl-coA reductase (NADPH) (SSCOARy), EC 1.2.1.76
   H+ + NADPH + Succinyl-CoA ⇌ CoA + NADP+ + Succinic semialdehyde  (cytosol)
   Genes: WP_044048573.1

SUCC transport
1. Succinate transport via ABC system (SUCCabc)
   ATP [cytosol] + H2O [cytosol] + Succinate [extracellular space] → ADP [cytosol] + H+ [cytosol] + Phosphate [cytosol] + Succinate [cytosol]
   Genes: WP_044049264.1

FUM transport
1. Succinate:fumarate antiporter (SUCFUMt)
   Succinate [cytosol] + Fumarate [extracellular space] ⇌ Fumarate [cytosol] + Succinate [extracellular space]

Cofactor and Prosthetic Group Metabolism
1. Hydrogen peroxide reductase (thioredoxin) (THIORDXi), EC 1.11.1.16
   Hydrogen peroxide + Reduced thioredoxin → 2 H2O + Oxidized thioredoxin  (cytosol)
   Genes: (trxA [WP_044048455_1] and WP_044051384.1) or (trxA [WP_044051064_1] and WP_044051384.1)

ATP-driven transport
1. L-threonine transport via ABC system (THRabc)
   ATP [cytosol] + H2O [cytosol] + L-Threonine [extracellular space] → ADP [cytosol] + H+ [cytosol] + Phosphate [cytosol] + L-Threonine [cytosol]
   Genes: (QST88_RS08570 [WP_044048823_1] and WP_044049500.1 and WP_044049550.1 and WP_044049551.1 and WP_044050922.1) or (WP_044049496.1 and WP_044049498.1 and WP_044049499.1 and WP_044049549.1 and WP_044049550.1)

Tryptophan metabolism
1. Tryptophan transaminase (TRPTA), EC 2.6.1.27
   2-Oxoglutarate + L-Tryptophan ⇌ L-Glutamate + Indolepyruvate  (cytosol)
   Genes: WP_044048619.1 or WP_044048789.1 or WP_044049168.1 or QST88_RS10035 [WP_044049525_1] or WP_052377107.1

UREA CYCLE
1. Urease (UREA), EC 3.5.1.5
   2 H+ + H2O + Urea → CO2 + 2 Ammonium  (cytosol)
   Genes: (QST88_RS03810 [WP_044049283_1] and QST88_RS03815 [WP_044049284_1] and WP_044049285.1) or (QST88_RS03810 [WP_044049283_1] and QST88_RS03815 [WP_044049284_1] and WP_044049285.1 and QST88_RS03825 [WP_044049286_1] and ureG [WP_044049287_1] and WP_044051287.1 and WP_081870891.1)